Lipopolysaccharide Biosynthesis / Recycling in Hathewaya proteolytica DSM 3090
Subsystem of EMBL GEMs Hathewaya proteolytica DSM 3090, a genome-scale metabolic model of Hathewaya proteolytica DSM 3090. It holds 4 reactions.
The model file names no subsystems; reactions are grouped by the subsystem or pathway that their identifiers have in BiGG, VMH, KEGG or MetaCyc, so a group may be only a fragment of its pathway.

1. Galactosyltransferase LPS O antigen biosynthesis (OGLT)
   Undecaprenyl phosphate + UDPgalactose → UMP + Undecaprenyl-diphosphate-galactose  (cytosol)

2. Rhamnosyl transferase LPS O antigen biosynthesis (ORLT)
   DTDP-L-rhamnose + Undecaprenyl-diphosphate-galactose → DTDP + H+ + Undecaprenyl-diphosphate-galactose-rhamnose  (cytosol)

3. Mannosyl transferase LPS O antigen biosynthesis (OMLT)
   GDP-D-mannose + Undecaprenyl-diphosphate-galactose-rhamnose → GDP + H+ + Undecaprenyl-diphosphate-galactose-rhamnose-mannose  (cytosol)

4. Abequosyl transferase LPS O antigen biosynthesis (OALT)
   Undecaprenyl-diphosphate-galactose-rhamnose-mannose + CDP-abequose → CDP + H+ + Undecaprenyl diphosphate galactose-rhamnose-mannose-abequose  (cytosol)